FAD biosynthesis in Bacteroides thetaiotaomicron VPI-5482

Class: Cofactor biosynthesis. Proteins placed by automatic annotation (unreviewed entries).

Sub-pathway: FAD from FMN
Step 1 of 1: FAD synthase (EC 2.7.7.2); riboflavin kinase (EC 2.7.1.26). Genes: BT_2543 (Q8A4Q4)
  FMN + ATP + H(+) = FAD + diphosphate [RHEA:17237]
  riboflavin + ATP = FMN + ADP + H(+) [RHEA:14357]
